Organism: Pestalotiopsis fici W106-1. Proteins placed by automatic annotation (unreviewed entries).

Sub-pathway: L-glutamate from L-proline
Step 2 of 2: L-glutamate gamma-semialdehyde dehydrogenase (EC 1.2.1.88). Genes: PFICI_11948 (W3WUL8), PFICI_09739 (W3WX31), PFICI_00237 (W3XK65)
  L-glutamate 5-semialdehyde + NAD(+) + H2O = L-glutamate + NADH + 2 H(+) [RHEA:30235]

Pathway: L-proline degradation into L-glutamate (amino-acid degradation) in Pestalotiopsis fici W106-1.
